Organism: Clostridium neonatale. Proteins placed by automatic annotation (unreviewed entries).

Member: dTDP-4-dehydrorhamnose 3,5-epimerase (EC 5.1.3.13). Genes: rfbC (CQ394_13150, A0A2A7MLN4)
  dTDP-4-dehydro-6-deoxy-alpha-D-glucose = dTDP-4-dehydro-beta-L-rhamnose [RHEA:16969]
Other members. Genes: rfbD (CQ394_13135, A0A2A7MLM9)

Pathway: dTDP-L-rhamnose biosynthesis (carbohydrate biosynthesis) in Clostridium neonatale.
